L-histidine biosynthesis in Candidatus Methanodesulfokora washburnensis

Class: Amino-acid biosynthesis. Proteins placed by automatic annotation (unreviewed entries).

Sub-pathway: L-histidine from 5-phospho-alpha-D-ribose 1-diphosphate
Step 8 of 9: histidinol-phosphatase (EC 3.1.3.15). Genes: D6D85_10925 (A0A429GHK5)
  L-histidinol phosphate + H2O = L-histidinol + phosphate [RHEA:14465]
Step 9 of 9: histidinol dehydrogenase (EC 1.1.1.23). Genes: hisD (D6D85_08575, A0A429GK56)
  L-histidinol + 2 NAD(+) + H2O = L-histidine + 2 NADH + 3 H(+) [RHEA:20641]
